Pathway: Nitrotoluene degradation - Pseudomonas xanthosomatis
KEGG pathway pxa00633
Organism: Pseudomonas xanthosomatis (Prokaryotes > Bacteria > other Gammaproteobacteria > Pseudomonas)
Derived from the reference map by orthology, which does not show that the pathway is active here.
Class: Metabolism > Xenobiotics biodegradation and metabolism

[Reactions]
Trinitrotoluene => 4-Hydroxylamino-2,6-dinitrotoluene. Trinitrotoluene + 2 NADPH + 2 H+ <=> 4-Hydroxylamino-2,6-dinitrotoluene + 2 NADP+ + H2O (R08014, EC 1.-.-.-). Catalysed by nitroreductase / dihydropteridine reductase: nfsB (KSS93_15610); N-ethylmaleimide reductase: KSS93_18240.
Trinitrotoluene => 4-Hydroxylamino-2,6-dinitrotoluene. Trinitrotoluene + 2 NADH + 2 H+ <=> 4-Hydroxylamino-2,6-dinitrotoluene + 2 NAD+ + H2O (R08017, EC 1.-.-.-). Catalysed by nitroreductase / dihydropteridine reductase: nfsB; N-ethylmaleimide reductase: KSS93_18240.
Trinitrotoluene => 2-Hydroxylamino-4,6-dinitrotoluene. Trinitrotoluene + 2 NADH + 2 H+ <=> 2-Hydroxylamino-4,6-dinitrotoluene + 2 NAD+ + H2O (R08042, EC 1.-.-.-). Catalysed by nitroreductase / dihydropteridine reductase: nfsB; N-ethylmaleimide reductase: KSS93_18240.
